A KEGG organism pathway
Organism: Thiocapsa bogorovii (Prokaryotes > Bacteria > other Gammaproteobacteria > Thiocapsa)
Genes are placed on KEGG's reference pathway by orthology. The organism may not use every step.

Reaction sequence 1 (genes listed for only part of it):
1. Geranylgeranyl diphosphate => Prephytoene diphosphate. 2 Geranylgeranyl diphosphate <=> Diphosphate + Prephytoene diphosphate (R02065, EC 2.5.1.32). Catalysed by 15-cis-phytoene synthase: LT988_01420, LT988_15490.
2. Prephytoene diphosphate => 15-cis-Phytoene. Prephytoene diphosphate <=> Diphosphate + 15-cis-Phytoene (R04218, EC 2.5.1.32). Catalysed by 15-cis-phytoene synthase: LT988_01420, LT988_15490.
3. 15-cis-Phytoene => 15,9'-dicis-Phytofluene. Reaction R09653. No gene is listed for this step.
4. 15,9'-dicis-Phytofluene => 9,15,9'-tricis-zeta-Carotene. Reaction R09654. No gene is listed for this step.
5. 9,15,9'-tricis-zeta-Carotene => 9,9'-dicis-zeta-Carotene. Reaction R09655. No gene is listed for this step.
6. 9,9'-dicis-zeta-Carotene => 7,9,9'-tricis-Neurosporene. Reaction R09656. No gene is listed for this step.
7. 7,9,9'-tricis-Neurosporene => 7,9,7',9'-tetracis-Lycopene. Reaction R09658. No gene is listed for this step.
8. 7,9,7',9'-tetracis-Lycopene => Lycopene. Reaction R07512. No gene is listed for this step.
9. From the product of step 2: 15-cis-Phytoene => all-trans-Phytofluene. 15-cis-Phytoene + Acceptor <=> all-trans-Phytofluene + Reduced acceptor (R09692, EC 1.3.99.28, 1.3.99.29, 1.3.99.31). Catalysed by phytoene desaturase: LT988_15485.
10. all-trans-Phytofluene => all-trans-zeta-Carotene. all-trans-Phytofluene + Acceptor <=> all-trans-zeta-Carotene + Reduced acceptor (R04787, EC 1.3.99.28, 1.3.99.29, 1.3.99.31). Catalysed by phytoene desaturase: LT988_15485.
11. all-trans-zeta-Carotene => all-trans-Neurosporene. all-trans-zeta-Carotene + Reduced acceptor + Oxygen <=> all-trans-Neurosporene + 2 H2O + Acceptor (R04798, EC 1.3.99.26, 1.3.99.28, 1.3.99.31). Catalysed by phytoene desaturase: LT988_15485.
12. all-trans-Neurosporene => Lycopene. all-trans-Neurosporene + Reduced acceptor + Oxygen <=> Lycopene + Acceptor + 2 H2O (R04800, EC 1.3.99.26, 1.3.99.31). Catalysed by phytoene desaturase: LT988_15485.

Reaction sequence 2:
1. Lycopene => 1-Hydroxy-1,2-dihydrolycopene. Lycopene + H2O <=> 1-Hydroxy-1,2-dihydrolycopene (R07519, EC 4.2.1.131). Catalysed by carotenoid 1,2-hydratase: LT988_08930.
2. 1-Hydroxy-1,2-dihydrolycopene => 3,4-Dehydrorhodopin. 1-Hydroxy-1,2-dihydrolycopene + Acceptor <=> 3,4-Dehydrorhodopin + Reduced acceptor (R07520, EC 1.3.99.27). Catalysed by 1-hydroxycarotenoid 3,4-desaturase: crtI (LT988_08925).
3. 3,4-Dehydrorhodopin => Anhydrorhodovibrin. 3,4-Dehydrorhodopin + S-Adenosyl-L-methionine <=> Anhydrorhodovibrin + S-Adenosyl-L-homocysteine (R07521, EC 2.1.1.210). Catalysed by demethylspheroidene O-methyltransferase: LT988_08915.
4. Anhydrorhodovibrin => Rhodovibrin. Anhydrorhodovibrin + H2O <=> Rhodovibrin (R07522, EC 4.2.1.131). Catalysed by carotenoid 1,2-hydratase: LT988_08930.
5. Rhodovibrin <=> Hydroxyspirilloxanthin (R07523, EC 1.3.99.27). Catalysed by 1-hydroxycarotenoid 3,4-desaturase: crtI.
6. Hydroxyspirilloxanthin => Spirilloxanthin. Hydroxyspirilloxanthin + S-Adenosyl-L-methionine <=> Spirilloxanthin + S-Adenosyl-L-homocysteine (R07524, EC 2.1.1.210). Catalysed by demethylspheroidene O-methyltransferase: LT988_08915.

Further reactions:
  gamma-Carotene => 1'-Hydroxy-gamma-carotene. gamma-Carotene + H2O <=> 1'-Hydroxy-gamma-carotene (R07516, EC 4.2.1.131). Catalysed by carotenoid 1,2-hydratase: LT988_08930.
  1'-Hydroxy-1',2'-dihydro-beta,psi-caroten-4'-one => Thiothece-474. 1'-Hydroxy-1',2'-dihydro-beta,psi-caroten-4'-one + S-Adenosyl-L-methionine <=> Thiothece-474 + S-Adenosyl-L-homocysteine (R12753, EC 2.1.1.210). Catalysed by demethylspheroidene O-methyltransferase: LT988_08915.
  Prephytoene diphosphate => 15-cis-Phytoene. Prephytoene diphosphate <=> all-trans-Phytoene + Diphosphate (R07270, EC 2.5.1.32). Catalysed by 15-cis-phytoene synthase: LT988_01420, LT988_15490.
  all-trans-Neurosporene => Chloroxanthin. all-trans-Neurosporene + H2O <=> Chloroxanthin (R07532, EC 4.2.1.131). Catalysed by carotenoid 1,2-hydratase: LT988_08930.
  Chloroxanthin => 3,4-Dihydrospheroidene. Chloroxanthin + S-Adenosyl-L-methionine <=> 3,4-Dihydrospheroidene + S-Adenosyl-L-homocysteine (R07533, EC 2.1.1.210). Catalysed by demethylspheroidene O-methyltransferase: LT988_08915.
  Chloroxanthin <=> Demethylspheroidene (R07534, EC 1.3.99.27). Catalysed by 1-hydroxycarotenoid 3,4-desaturase: crtI.
  Demethylspheroidene => Spheroidene. Demethylspheroidene + S-Adenosyl-L-methionine <=> Spheroidene + S-Adenosyl-L-homocysteine (R07535, EC 2.1.1.210). Catalysed by demethylspheroidene O-methyltransferase: LT988_08915.
  Spheroidene => Hydroxyspheroidene. Spheroidene + H2O <=> Hydroxyspheroidene (R07536, EC 4.2.1.131). Catalysed by carotenoid 1,2-hydratase: LT988_08930.
  Spheroidenone => Hydroxyspheroidenone. Spheroidenone + H2O <=> Hydroxyspheroidenone (R07539, EC 4.2.1.131). Catalysed by carotenoid 1,2-hydratase: LT988_08930.
  1-Hydroxy-1,2-dihydrolycopene => 3,4-Dihydroanhydrorhodovibrin. 1-Hydroxy-1,2-dihydrolycopene + S-Adenosyl-L-methionine <=> 3,4-Dihydroanhydrorhodovibrin + S-Adenosyl-L-homocysteine (R07527, EC 2.1.1.210). Catalysed by demethylspheroidene O-methyltransferase: LT988_08915.
  3,4-Dihydroanhydrorhodovibrin => 3',4'-Dihydrorhodovibrin. 3,4-Dihydroanhydrorhodovibrin + H2O <=> 3',4'-Dihydrorhodovibrin (R07528, EC 4.2.1.131). Catalysed by carotenoid 1,2-hydratase: LT988_08930.
  3',4'-Dihydrorhodovibrin => 3,4,3',4'-Tetrahydrospirilloxanthin. 3',4'-Dihydrorhodovibrin + S-Adenosyl-L-methionine <=> 3,4,3',4'-Tetrahydrospirilloxanthin + S-Adenosyl-L-homocysteine (R07529, EC 2.1.1.210). Catalysed by demethylspheroidene O-methyltransferase: LT988_08915.
  Chlorobactene => Hydroxychlorobactene. Chlorobactene + H2O <=> Hydroxychlorobactene (R07543, EC 4.2.1.131). Catalysed by carotenoid 1,2-hydratase: LT988_08930.
  1'-Hydroxy-gamma-carotene <=> 1'-Hydroxytorulene (R07517, EC 1.14.99.-). Catalysed by 1-hydroxycarotenoid 3,4-desaturase: crtI.

Name of this pathway: Carotenoid biosynthesis - Thiocapsa bogorovii
KEGG pathway tbog00906
Class: Metabolism > Metabolism of terpenoids and polyketides

Modules complete in this genome:
  Lycopene biosynthesis, geranylgeranyl-PP => lycopene (M00097)
  Spirilloxanthin biosynthesis, bacteria, lycopene => spirilloxanthin (M01039)
